Siroheme biosynthesis in Herbihabitans rhizosphaerae

Class: Porphyrin-containing compound metabolism. Proteins placed by automatic annotation (unreviewed entries).

Sub-pathway: sirohydrochlorin from precorrin-2
Step 1 of 1: precorrin-2 dehydrogenase (EC 1.3.1.76). Genes: EV193_112154 (A0A4Q7KEY8)
  precorrin-2 + NAD(+) = sirohydrochlorin + NADH + 2 H(+) [RHEA:15613]
